Clusters of the STRING functional association network
Organism: Pseudoramibacter alactolyticus ATCC 23263

Tricarboxylic acid metabolic process, and Cobalt transport protein: EFV00494.1, EFV00495.1, EFV00496.1, EFV00501.1, EFV00502.1, EFV00503.1
Mixed, incl. Cobalt ion transport, and ABC transporter: EFV01505.1, EFV01506.1, EFV01507.1, EFV01508.1, EFV01509.1
Mixed, incl. Glutathione oxidoreductase activity, and Type 1 protein exporter: EFV01959.1, EFV01960.1, EFV01961.1, EFV01962.1, EFV01963.1, EFV01964.1, EFV01965.1, EFV01966.1, EFV01967.1, EFV01968.1, EFV01970.1
Type 1 protein exporter, and Tricarboxylic acid metabolic process: EFV01960.1, EFV01961.1, EFV01962.1, EFV01963.1, EFV01964.1
Mixed, incl. Type 1 protein exporter, and Sigma-54 interaction domain, ATP-binding site 1: EFV02895.1, EFV02896.1, EFV02897.1, EFV02898.1, EFV02899.1, EFV02900.1, EFV02901.1, EFV01903.1, EFV00648.1, EFV00649.1, EFV00650.1, EFV00651.1
Sigma-54 interaction domain, ATP-binding site 1, and ABC-type transporter activity: EFV02895.1, EFV02896.1, EFV02897.1, EFV02898.1, EFV01903.1
Nickel cation transmembrane transporter activity, and Peptide transport: EFV01979.1, EFV01980.1, EFV01981.1, EFV01983.1, EFV01984.1
Mixed, incl. Phosphonate and phosphinate metabolism, and Type 1 protein exporter: EFV02868.1, EFV02869.1, EFV02870.1, EFV02871.1, EFV02872.1, EFV02873.1, EFV02874.1, EFV02875.1, EFV02876.1, EFV02877.1, EFV02878.1, EFV02880.1, EFV02881.1, EFV02882.1, EFV02883.1, EFV02884.1, EFV02015.1, EFV01521.1
Mixed, incl. Type 1 protein exporter, and Sequence-specific DNA binding: EFV02868.1, EFV02869.1, EFV02870.1, EFV02871.1, EFV02872.1, EFV02873.1, EFV02874.1, EFV02875.1, EFV02876.1, EFV02877.1, EFV02878.1, EFV02015.1, EFV01521.1
Type 1 protein exporter, and Tricarboxylic acid metabolic process: EFV02874.1, EFV02875.1, EFV02876.1, EFV02877.1, EFV02878.1
Phosphonate and phosphinate metabolism, and HTH domain: EFV02880.1, EFV02881.1, EFV02882.1, EFV02883.1, EFV02884.1
Tetrapyrrole metabolic process, and ECF transporter, substrate-specific component: EFV02552.1, tmcAL, EFV02114.1, cobS, EFV01829.1, truA, EFV01424.1, ecfA, ecfA-2, EFV01209.1, cobD, cobQ, cobK, cobJ, EFV01215.1, cobM, cbiK, hemL, hemB, cobA, hemC, EFV01222.1, hemA, cbiT, cbiE, cbiD, cobI, cobH, EFV01230.1, cobB, EFV01232.1, cbiQ, cbiN, cbiM, EFV01236.1, EFV01237.1, cobT, EFV01074.1, EFV01075.1, EFV01076.1, EFV01077.1, EFV01166.1, EFV00558.1
Tetrapyrrole metabolic process, and ABC transporter, CbiO/EcfA subunit: cobS, truA, EFV01424.1, ecfA, ecfA-2, EFV01209.1, cobD, cobQ, cobK, cobJ, EFV01215.1, cobM, cbiK, hemL, hemB, cobA, hemC, EFV01222.1, hemA, cbiT, cbiE, cbiD, cobI, cobH, EFV01230.1, cobB, EFV01232.1, cbiQ, cbiN, cbiM, EFV01236.1, EFV01237.1, cobT, EFV01074.1, EFV01075.1, EFV01076.1, EFV01077.1
Phosphotransferase system, and HPr-like superfamily: EFV02888.1, pfkB, EFV02890.1, EFV02892.1, hprK, EFV01549.1, mtlA, EFV01929.1, EFV01969.1, ptsP, EFV00836.1
Tetrapyrrole metabolic process, and ABC transporter, CbiO/EcfA subunit: cobS, truA, EFV01424.1, ecfA, ecfA-2, EFV01209.1, cobD, cobQ, cobK, cobJ, EFV01215.1, cobM, cbiK, hemL, hemB, cobA, hemC, EFV01222.1, hemA, cbiT, cbiE, cbiD, cobI, cobH, EFV01230.1, cobB, EFV01232.1, cbiQ, cbiN, cbiM, cobT
Tetrapyrrole metabolic process: cobS, EFV01209.1, cobD, cobQ, cobK, cobJ, EFV01215.1, cobM, cbiK, hemL, hemB, cobA, hemC, EFV01222.1, hemA, cbiT, cbiE, cbiD, cobI, cobH, EFV01230.1, cobB, cobT
Tetrapyrrole metabolic process: cobK, cobJ, EFV01215.1, cobM, cbiK, hemL, hemB, cobA, hemC, EFV01222.1, hemA, cbiT, cbiE, cbiD, cobI, cobH, EFV01230.1
Cobalamin metabolic process: cobK, cobJ, EFV01215.1, cobM, cbiK, cbiT, cbiE, cbiD, cobI, cobH
Tetrapyrrole methylase, and Cobalamin metabolic process: cobK, cobJ, EFV01215.1, cobM, cbiK
Porphyrin biosynthesis: hemL, hemB, cobA, hemC, hemA
Cobalamin biosynthesis: EFV01209.1, cobD, cobQ, cobB, cobT
Phosphotransferase system: pfkB, EFV02890.1, mtlA, EFV01969.1, ptsP, EFV00836.1
Cobalt ion transport, and ABC transporter, CbiO/EcfA subunit: truA, EFV01424.1, ecfA, ecfA-2, EFV01232.1, cbiQ, cbiN, cbiM
ECF transporter, substrate-specific component, and Pyrimidine-containing compound transmembrane transport: EFV02552.1, tmcAL, EFV02114.1, EFV01829.1, EFV01166.1, EFV00558.1
Type II CAAX prenyl endopeptidase Rce1-like, and Transmembrane: EFV01902.1, EFV01904.1, EFV01905.1, EFV01906.1, EFV01907.1, EFV01972.1
Mixed, incl. ABC transporters, and Glutathione metabolism: EFV02551.1, EFV02415.1, EFV02416.1, EFV02417.1, EFV02316.1, EFV02329.1, EFV02330.1, EFV01813.1, EFV01814.1, EFV01512.1, EFV01513.1, EFV01514.1, EFV01515.1, pepD, EFV01325.1, EFV01346.1, EFV01347.1, EFV01348.1, EFV01349.1, EFV01350.1, EFV01351.1, EFV01353.1, hflX, EFV01356.1, EFV01357.1, EFV01358.1, EFV01359.1, EFV01360.1, EFV01048.1, EFV01049.1, EFV01050.1, EFV00885.1, EFV00886.1, EFV00890.1, EFV00891.1, metN, EFV00893.1, EFV00894.1, EFV00515.1, EFV00438.1, EFV00432.1, EFV00429.1, EFV00426.1, EFV00424.1, EFV00423.1, EFV00421.1, EFV00422.1, EFV00414.1, EFV00412.1, EFV00409.1
Mixed, incl. Amino acid transport, and Ligand-gated channel activity: EFV02551.1, EFV02415.1, EFV02416.1, EFV02417.1, EFV02316.1, EFV02329.1, EFV02330.1, EFV01813.1, EFV01814.1, EFV01512.1, EFV01513.1, EFV01346.1, EFV01347.1, EFV01348.1, EFV01349.1, EFV01350.1, EFV01351.1, EFV01353.1, hflX, EFV01356.1, EFV01357.1, EFV01358.1, EFV01048.1, EFV01049.1, EFV01050.1, EFV00885.1, EFV00886.1, EFV00890.1, EFV00891.1, metN, EFV00893.1, EFV00894.1, EFV00515.1
Mixed, incl. Amino acid transport, and Ligand-gated channel activity: EFV02551.1, EFV02415.1, EFV02416.1, EFV02417.1, EFV02316.1, EFV02329.1, EFV02330.1, EFV01813.1, EFV01814.1, EFV01512.1, EFV01513.1, EFV01347.1, EFV01348.1, EFV01349.1, EFV01048.1, EFV01049.1, EFV01050.1, EFV00885.1, EFV00886.1, EFV00890.1, EFV00891.1, metN, EFV00893.1, EFV00894.1, EFV00515.1
Mixed, incl. Ligand-gated channel activity, and MacB, ATP-binding domain: EFV02551.1, EFV02415.1, EFV02416.1, EFV02417.1, EFV02316.1, EFV02329.1, EFV02330.1, EFV01813.1, EFV01814.1, EFV01512.1, EFV01513.1, EFV01347.1, EFV01348.1, EFV01349.1, EFV01048.1, EFV01049.1, EFV01050.1, EFV00885.1, EFV00886.1, EFV00515.1
Ligand-gated channel activity, and Amino acid ABC transporter, permease protein, 3-TM domain: EFV02316.1, EFV02329.1, EFV02330.1, EFV01347.1, EFV01348.1, EFV01349.1, EFV00515.1
MacB, ATP-binding domain, and FtsX-like permease family: EFV02551.1, EFV02415.1, EFV02416.1, EFV02417.1, EFV01813.1, EFV01814.1, EFV01512.1, EFV01513.1, EFV00885.1, EFV00886.1
Membrane component of ABC transporter, predicted, and MacB, ATP-binding domain: EFV02551.1, EFV01813.1, EFV01814.1, EFV01512.1, EFV01513.1
Mixed, incl. Lipoprotein, and Amino-acid transport: EFV00890.1, EFV00891.1, metN, EFV00893.1, EFV00894.1
Mixed, incl. Flagellar assembly, and EF-G domain III/V-like: EFV01353.1, hflX, EFV01356.1, EFV01357.1, EFV01358.1
Mixed, incl. Glutathione metabolism, and Ether lipid metabolism: pepD, EFV01325.1, EFV01360.1, EFV00438.1, EFV00432.1, EFV00429.1, EFV00426.1, EFV00424.1, EFV00423.1, EFV00421.1, EFV00422.1, EFV00414.1, EFV00412.1, EFV00409.1
Mixed, incl. Ether lipid metabolism, and MFS transporter superfamily: EFV01360.1, EFV00432.1, EFV00429.1, EFV00424.1, EFV00414.1, EFV00409.1
Mixed, incl. ABC transporter, BtuC-like, and Zinc-uptake complex component A periplasmic: EFV02638.1, amt, EFV02640.1, EFV02641.1, EFV02642.1, EFV02643.1, EFV02644.1, fnt, EFV01263.1, EFV01264.1, EFV01265.1, EFV01266.1, EFV01267.1, EFV00505.1, EFV00506.1, EFV00507.1, EFV00508.1, EFV00509.1, EFV00510.1, EFV00511.1, EFV00512.1, EFV00513.1
Mixed, incl. ABC transporter, TroCD-like, and Zinc-uptake complex component A periplasmic: fnt, EFV01263.1, EFV01264.1, EFV01265.1, EFV01266.1, EFV01267.1, EFV00505.1, EFV00506.1, EFV00507.1, EFV00508.1, EFV00509.1, EFV00510.1, EFV00511.1, EFV00512.1, EFV00513.1
Mixed, incl. Ferric-uptake regulator, and Zinc-uptake complex component A periplasmic: EFV00507.1, EFV00509.1, EFV00510.1, EFV00511.1, EFV00512.1
Mixed, incl. ABC transporter, TroCD-like, and Aquaporin-like: fnt, EFV01263.1, EFV01264.1, EFV01265.1, EFV01266.1, EFV01267.1
